A KEGG organism pathway
Organism: Prevotella melaninogenica (Prokaryotes > Bacteria > Bacteroidota > Prevotella)
Genes are placed on KEGG's reference pathway by orthology. The organism may not use every step.

[Reactions]
- beta-Alanine => Pantothenate. ATP + (R)-Pantoate + beta-Alanine <=> AMP + Diphosphate + Pantothenate (R02473, EC 6.3.2.1). Catalysed by pantoate--beta-alanine ligase: panC (HMPREF0659_A6885).
- L-Aspartate => beta-Alanine. L-Aspartate <=> beta-Alanine + CO2 (R00489, EC 4.1.1.11). Catalysed by aspartate 1-decarboxylase: panD (HMPREF0659_A6884).

Name of this pathway: beta-Alanine metabolism - Prevotella melaninogenica
KEGG pathway pmz00410
Class: Metabolism > Metabolism of other amino acids
